Organism: Digitaria exilis
Source: MapMan bin assignment (PLAZA 5.0)

Genes assigned to this bin (7):
Dexi1A01G0000500, Dexi2A01G0002950, Dexi1B01G0000390, Dexi2B01G0002730, Dexi9A01G0006250, DexiUA01G0011150, Dexi9B01G0005950

MapMan bin: Enzyme classification > EC_1 oxidoreductases > EC_1.18 oxidoreductase acting on iron-sulfur protein as donor
Identifier: 50.1.17
Parent bin: Enzyme classification > EC_1 oxidoreductases
